A KEGG organism pathway
Organism: Sporosarcina psychrophila (Prokaryotes > Bacteria > Bacilli > Sporosarcina)
Derived from the reference map by orthology, which does not show that the pathway is active here.

[Reactions]
- 1-Acyl-sn-glycerol 3-phosphate => Phosphatidate. Phosphatidate + CoA <=> 1-Acyl-sn-glycerol 3-phosphate + Acyl-CoA (R02241, EC 2.3.1.51). Catalysed by 1-acyl-sn-glycerol-3-phosphate acyltransferase: AZE41_13585.
- Glycerol => sn-Glycerol 3-phosphate. ATP + Glycerol <=> ADP + sn-Glycerol 3-phosphate (R00847, EC 2.7.1.30). Catalysed by glycerol kinase: glpK (AZE41_14180).
- Acyl phosphate + sn-Glycerol 3-phosphate => 1-Acyl-sn-glycerol 3-phosphate. Acyl phosphate + sn-Glycerol 3-phosphate <=> 1-Acyl-sn-glycerol 3-phosphate + Orthophosphate (R12241, EC 2.3.1.275). Catalysed by acyl phosphate:glycerol-3-phosphate acyltransferase: AZE41_11165, AZE41_20710.
- 1,2-Diacyl-sn-glycerol => Phosphatidate. ATP + 1,2-Diacyl-sn-glycerol <=> ADP + Phosphatidate (R02240, EC 2.7.1.107). Catalysed by diacylglycerol kinase (ATP): AZE41_03305.
- Diglucosyldiacylglycerol => Glycerophosphoglycoglycerolipid. Phosphatidylglycerol + Diglucosyldiacylglycerol <=> 1,2-Diacyl-sn-glycerol + Glycerophosphoglycoglycerolipid (R05081, EC 2.7.8.20). Catalysed by lipoteichoic acid synthase: AZE41_13090.
- Digalactosyl-diacylglycerol => 1,2-Diacyl-3-beta-D-galactosyl-sn-glycerol. Digalactosyl-diacylglycerol + H2O <=> 1,2-Diacyl-3-beta-D-galactosyl-sn-glycerol + D-Galactose (R04470, EC 3.2.1.22). Catalysed by alpha-galactosidase: AZE41_09970.
- alpha-Kojibiosyldiacylglycerol => Glycerophosphoglycoglycerolipid. Phosphatidylglycerol + alpha-Kojibiosyldiacylglycerol <=> 1,2-Diacyl-sn-glycerol + Glycerophosphoglycoglycerolipid (R10849, EC 2.7.8.20). Catalysed by lipoteichoic acid synthase: AZE41_13090.
- D-Glyceraldehyde <=> D-Glycerate. D-Glyceraldehyde + NAD+ + H2O <=> D-Glycerate + NADH + H+ (R01752, EC 1.2.1.3). Catalysed by aldehyde dehydrogenase (NAD+): AZE41_14080, AZE41_16535, AZE41_18795.
- D-Glycerate => 2-Phospho-D-glycerate. D-Glycerate + ATP <=> 2-Phospho-D-glycerate + ADP (R08572, EC 2.7.1.165). Catalysed by glycerate 2-kinase: AZE41_10630.
- Acyl-[acyl-carrier protein] => Acyl phosphate. Acyl-[acyl-carrier protein] + Orthophosphate <=> Acyl phosphate + Acyl-carrier protein (R12240, EC 2.3.1.274). Catalysed by phosphate acyltransferase: AZE41_15705.

The pathway described above: Glycerolipid metabolism - Sporosarcina psychrophila
KEGG pathway spsy00561
Class: Metabolism > Lipid metabolism
